UDP-D-apiose biosynthesis

Organism: Cucumis melo
Source: Plant Reactome R-CML-5654894; GO: UDP-D-apiose biosynthetic process (GO:0033352)

Inferred computationally, by protein orthology, from the curated rice pathway; names of forms and residue numbers follow that pathway's proteins.

Parent pathway: Carbohydrate metabolism

Steps:

1. UDP-?-D-glucuronate [cytosol]->UDP-alpha-D-apiose [cytosol]
UDP-?-D-glucuronate + H+ => UDP-alpha-D-apiose + CO2
Takes place in: cytosol
Catalyst: LOC103497985, catalytic activity
Where:
  UDP-?-D-glucuronate = UDP-alpha-D-glucuronate(3-)

Participating genes (1): LOC103497985